# Cysteine and methionine metabolism - Aminipila terrae
KEGG pathway amic00270
Organism: Aminipila terrae (Prokaryotes > Bacteria > Clostridia > Aminipila)
Projected from a reference pathway through KEGG orthologs, so not all of it need apply to this organism.
Class: Metabolism > Amino acid metabolism

Cysteine and methionine are sulfur-containing amino acids. Cysteine is synthesized from serine through different pathways in different organism groups. In bacteria and plants, cysteine is converted from serine (via acetylserine) by transfer of hydrogen sulfide. In animals, methionine-derived homocysteine is used as sulfur source and its condensation product with serine (cystathionine) is converted to cysteine. Cysteine is metabolized to pyruvate in multiple routes. Methionine is an essential amino acid, which animals cannot synthesize. In bacteria and plants, methionine is synthesized from aspartate. S-Adenosylmethionine (SAM), synthesized from methionine and ATP, is a methyl group donor in many important transfer reactions including DNA methylation for regulation of gene expression. SAM may also be used to regenerate methionine in the methionine salvage pathway.

Cysteine biosynthesis, serine => cysteine (module M00021, complete in this genome):
1. L-Serine <=> O-Acetyl-L-serine. L-Serine + Acetyl-CoA <=> O-Acetyl-L-serine + CoA (R00586, EC 2.3.1.30). Catalysed by serine O-acetyltransferase: Ami3637_01815, Ami3637_11765.
2. O-Acetyl-L-serine + Hydrogen sulfide => L-Cysteine. O-Acetyl-L-serine + Hydrogen sulfide <=> L-Cysteine + Acetate (R00897, EC 2.5.1.47). Catalysed by cysteine synthase: cysK (Ami3637_00605), cysK (Ami3637_04160).

Methionine salvage pathway (module M00034, partly present):
1. L-Methionine => S-Adenosyl-L-methionine. Orthophosphate + Diphosphate + S-Adenosyl-L-methionine <=> ATP + L-Methionine + H2O (R00177, EC 2.5.1.6). Catalysed by S-adenosylmethionine synthetase: Ami3637_09210.
2. S-Adenosyl-L-methionine => S-Adenosylmethioninamine. S-Adenosyl-L-methionine + H+ <=> S-Adenosylmethioninamine + CO2 (R00178, EC 4.1.1.50). Catalysed by S-adenosylmethionine decarboxylase: speD (Ami3637_14425).
3. S-Adenosylmethioninamine => 5'-Methylthioadenosine. S-Adenosylmethioninamine + Putrescine <=> 5'-Methylthioadenosine + Spermidine (R01920, EC 2.5.1.16). Catalysed by spermidine synthase: speE (Ami3637_07640).
4. 5'-Methylthioadenosine => 5-Methylthio-D-ribose. 5'-Methylthioadenosine + H2O <=> Adenine + 5-Methylthio-D-ribose (R01401, EC 3.2.2.9). Catalysed by adenosylhomocysteine nucleosidase: Ami3637_10090.
5. 5-Methylthio-D-ribose => S-Methyl-5-thio-D-ribose 1-phosphate. ATP + 5-Methylthio-D-ribose <=> ADP + S-Methyl-5-thio-D-ribose 1-phosphate (R04143, EC 2.7.1.100). Catalysed by 5-methylthioribose kinase: Ami3637_01470.
* Alternative to steps 4-5: 5'-Methylthioadenosine => S-Methyl-5-thio-D-ribose 1-phosphate. 5'-Methylthioadenosine + Orthophosphate <=> Adenine + S-Methyl-5-thio-D-ribose 1-phosphate (R01402, EC 2.4.2.28). Catalysed by purine-nucleoside/S-methyl-5'-thioadenosine phosphorylase / adenosine deaminase: pgeF (Ami3637_11585).
6. S-Methyl-5-thio-D-ribose 1-phosphate <=> S-Methyl-5-thio-D-ribulose 1-phosphate (R04420, EC 5.3.1.23). Catalysed by methylthioribose-1-phosphate isomerase: mtnA (Ami3637_08690).
7. S-Methyl-5-thio-D-ribulose 1-phosphate => 2,3-Diketo-5-methylthiopentyl-1-phosphate. Reaction R07392. No gene is listed for this step.
8. 2,3-Diketo-5-methylthiopentyl-1-phosphate => 2-Hydroxy-3-keto-5-methylthiopentenyl-1-phosphate. Reaction R07393. No gene is listed for this step.
9. 2-Hydroxy-3-keto-5-methylthiopentenyl-1-phosphate => 1,2-Dihydroxy-5-(methylthio)pent-1-en-3-one. Reaction R07394. No gene is listed for this step.
10. 1,2-Dihydroxy-5-(methylthio)pent-1-en-3-one => 4-Methylthio-2-oxobutanoic acid. Reaction R07364. No gene is listed for this step.
11. 4-Methylthio-2-oxobutanoic acid => L-Methionine. Reaction R07396 or R12507. No gene is listed for this step.

Methionine biosynthesis, aspartate => homoserine => methionine (module M00017, partly present):
1. L-Aspartate => 4-Phospho-L-aspartate. ATP + L-Aspartate <=> ADP + 4-Phospho-L-aspartate (R00480, EC 2.7.2.4). Catalysed by aspartate kinase: Ami3637_09215.
2. 4-Phospho-L-aspartate => L-Aspartate 4-semialdehyde. Reaction R02291. No gene is listed for this step.
3. L-Aspartate 4-semialdehyde <=> L-Homoserine. L-Homoserine + NAD+ <=> L-Aspartate 4-semialdehyde + NADH + H+ (R01773, EC 1.1.1.3). Catalysed by homoserine dehydrogenase: Ami3637_01155, Ami3637_12670. Alternatively: L-Homoserine + NADP+ <=> L-Aspartate 4-semialdehyde + NADPH + H+ (R01775, EC 1.1.1.3). Catalysed by homoserine dehydrogenase: Ami3637_01155, Ami3637_12670.
4. L-Homoserine <=> O-Succinyl-L-homoserine. Succinyl-CoA + L-Homoserine <=> CoA + O-Succinyl-L-homoserine (R01777, EC 2.3.1.46). Catalysed by homoserine O-succinyltransferase/O-acetyltransferase: metA (Ami3637_09220).
5. O-Succinyl-L-homoserine => L-Cystathionine. Reaction R03260. No gene is listed for this step.
6. From the product of step 3: L-Homoserine => O-Phospho-L-homoserine. Reaction R01771. No gene is listed for this step.
7. O-Phospho-L-homoserine => L-Cystathionine. Reaction R13363. No gene is listed for this step.
8. L-Cystathionine => L-Homocysteine. L-Cystathionine + H2O <=> L-Homocysteine + Ammonia + Pyruvate (R01286, EC 4.4.1.13). Catalysed by cysteine-S-conjugate beta-lyase: Ami3637_07940; cysteine-S-conjugate beta-lyase: Ami3637_03060, Ami3637_15510.
9. L-Homocysteine => L-Methionine. Reaction R00946 or R04405. No gene is listed for this step.

Methionine degradation (module M00035, partly present):
1. L-Methionine => S-Adenosyl-L-methionine. Reaction R00177 (Ami3637_09210), as in step 1 of module M00034.
2. S-Adenosyl-L-methionine => S-Adenosyl-L-homocysteine. S-Adenosyl-L-methionine + DNA cytosine <=> S-Adenosyl-L-homocysteine + 5-Methylcytosine in DNA (R04858, EC 2.1.1.37). Catalysed by DNA (cytosine-5)-methyltransferase 1: dcm (Ami3637_00830).
3. S-Adenosyl-L-homocysteine => L-Homocysteine. S-Adenosyl-L-homocysteine + H2O <=> Adenosine + L-Homocysteine (R00192, EC 3.13.2.1). Catalysed by adenosylhomocysteinase: Ami3637_06020.
4. L-Serine + L-Homocysteine => L-Cystathionine. Reaction R01290. No gene is listed for this step.

Further reactions:
* S-Adenosyl-L-homocysteine => S-Ribosyl-L-homocysteine. S-Adenosyl-L-homocysteine + H2O <=> S-Ribosyl-L-homocysteine + Adenine (R00194, EC 3.2.2.9). Catalysed by adenosylhomocysteine nucleosidase: Ami3637_10090.
* Methanethiol => L-Methionine. O-Acetyl-L-homoserine + Methanethiol <=> L-Methionine + Acetate (R00651, EC 2.5.1.49). Catalysed by O-acetylhomoserine (thiol)-lyase: Ami3637_04695.
* 5'-Methylthioadenosine => 5'-S-Methyl-5'-thioinosine. 5'-Methylthioadenosine + H2O <=> 5'-S-Methyl-5'-thioinosine + Ammonia (R09660, EC 3.5.4.31). Catalysed by 5-methylthioadenosine/S-adenosylhomocysteine deaminase: Ami3637_02220.
* S-Inosyl-L-homocysteine => S-Adenosyl-L-homocysteine. S-Adenosyl-L-homocysteine + H2O <=> S-Inosyl-L-homocysteine + Ammonia (R00193, EC 3.5.4.28). Catalysed by 5-methylthioadenosine/S-adenosylhomocysteine deaminase: Ami3637_02220.
* L-Homoserine => O-Acetyl-L-homoserine. Acetyl-CoA + L-Homoserine <=> CoA + O-Acetyl-L-homoserine (R01776, EC 2.3.1.31). Catalysed by homoserine O-succinyltransferase/O-acetyltransferase: metA.
* O-Acetyl-L-homoserine => L-Homocysteine. O-Acetyl-L-homoserine + Hydrogen sulfide <=> L-Homocysteine + Acetate (R01287, EC 2.5.1.49). Catalysed by O-acetylhomoserine (thiol)-lyase: Ami3637_04695.
* O-Acetyl-L-homoserine => L-Homocysteine. O-Acetyl-L-homoserine + Thiosulfate + Thioredoxin + H+ <=> L-Homocysteine + Sulfite + Thioredoxin disulfide + Acetate (R02026). Catalysed by O-acetylhomoserine (thiol)-lyase: Ami3637_04695.
* 2-Oxobutanoate <=> (S)-2-Aminobutanoate. (S)-2-Aminobutanoate + 2-Oxoglutarate <=> 2-Oxobutanoate + L-Glutamate (R10991, EC 2.6.1.42). Catalysed by branched-chain amino acid aminotransferase: Ami3637_12740.
* L-Cysteine <=> Pyruvate. L-Cysteine + H2O <=> Hydrogen sulfide + Pyruvate + Ammonia (R00782, EC 4.4.1.13). Catalysed by cysteine-S-conjugate beta-lyase: Ami3637_07940; cysteine-S-conjugate beta-lyase: Ami3637_03060, Ami3637_15510.
* 3-Sulfino-L-alanine <=> L-Alanine + Sulfur dioxide (R00863, EC 4.1.1.12). Catalysed by aspartate 4-decarboxylase: aspD (Ami3637_00175).
* 3-Sulfino-L-alanine => 3-Sulfinylpyruvate. 3-Sulfino-L-alanine + 2-Oxoglutarate <=> 3-Sulfinylpyruvate + L-Glutamate (R02619, EC 2.6.1.1). Catalysed by aspartate aminotransferase: Ami3637_16315.
* L-Cysteine <=> Mercaptopyruvate. L-Cysteine + 2-Oxoglutarate <=> Mercaptopyruvate + Glutamate (R00896, EC 2.6.1.1). Catalysed by aspartate aminotransferase: Ami3637_16315.
* L-Cysteate <=> 3-Sulfopyruvate. L-Cysteate + 2-Oxoglutarate <=> 3-Sulfopyruvate + L-Glutamate (R02433, EC 2.6.1.1). Catalysed by aspartate aminotransferase: Ami3637_16315.
* L-Cystine => Thiocysteine. L-Cystine + H2O <=> Pyruvate + Ammonia + Thiocysteine (R02408, EC 4.4.1.13). Catalysed by cysteine-S-conjugate beta-lyase: Ami3637_07940; cysteine-S-conjugate beta-lyase: Ami3637_03060, Ami3637_15510.
* L-Serine => Dehydroalanine. L-Serine <=> Dehydroalanine + H2O (R00590, EC 4.3.1.17). Catalysed by L-serine dehydratase: sdaAB (Ami3637_08680).
* O-Phospho-L-serine <=> 3-Phosphonooxypyruvate. O-Phospho-L-serine + 2-Oxoglutarate <=> 3-Phosphonooxypyruvate + L-Glutamate (R04173, EC 2.6.1.52). Catalysed by phosphoserine aminotransferase: serC (Ami3637_05885).
* 3-Phosphonooxypyruvate <=> 3-Phospho-D-glycerate. 3-Phospho-D-glycerate + NAD+ <=> 3-Phosphonooxypyruvate + NADH + H+ (R01513, EC 1.1.1.95). Catalysed by D-3-phosphoglycerate dehydrogenase / 2-oxoglutarate reductase: Ami3637_05890.
* O-Phospho-L-serine => L-Cysteine. O-Phospho-L-serine + Hydrogen sulfide <=> L-Cysteine + Orthophosphate (R07274, EC 2.5.1.47). Catalysed by cysteine synthase: cysK.

Modules complete in this genome:
* Cysteine biosynthesis, serine => cysteine (M00021)
